Organism: Blastomyces gilchristii SLH14081. Proteins placed by automatic annotation (unreviewed entries).

Sub-pathway: 2-hydroxy-3-oxobutyl phosphate from D-ribulose 5-phosphate
Step 1 of 1: 3,4-dihydroxy-2-butanone-4-phosphate synthase (EC 4.1.99.12). Genes: BDBG_03609 (A0A179UHP1)
  D-ribulose 5-phosphate = (2S)-2-hydroxy-3-oxobutyl phosphate + formate + H(+) [RHEA:18457]

Sub-pathway: riboflavin from 2-hydroxy-3-oxobutyl phosphate and 5-amino-6-(D-ribitylamino)uracil
Step 1 of 2: 6,7-dimethyl-8-ribityllumazine synthase (EC 2.5.1.78). Genes: BDBG_01707 (A0A179UDQ4)
  (2S)-2-hydroxy-3-oxobutyl phosphate + 5-amino-6-(D-ribitylamino)uracil = 6,7-dimethyl-8-(1-D-ribityl)lumazine + phosphate + 2 H2O + H(+) [RHEA:26152]

Pathway: riboflavin biosynthesis (cofactor biosynthesis) in Blastomyces gilchristii SLH14081.
